MapMan bin: Protein homeostasis > ubiquitin-proteasome system > membrane-associated protein degradation > ER-associated protein degradation (ERAD) > delivery to proteasome > ubiquitin shuttling factor (DSK2)
Species: Phyllostachys edulis
Database: MapMan bin assignment (PLAZA 5.0)
Identifier: 19.2.4.2.4.3
Parent bin: Protein homeostasis > ubiquitin-proteasome system > membrane-associated protein degradation > ER-associated protein degradation (ERAD) > delivery to proteasome

Genes assigned to this bin (4):
PH02Gene00831, PH02Gene29513, PH02Gene34257, PH02Gene38029
